One subsystem of 2686091.3 (emmamglass/ProbioticsAndWomensHealth), a genome-scale metabolic model of Virgibacillus ihumii: 4 reactions and 4 genes.
The model file names no subsystems; reactions are grouped by the subsystem or pathway that their identifiers have in BiGG, VMH, KEGG or MetaCyc, so a group may be only a fragment of its pathway.
Identifiers like vir:X953_03865 are KEGG genes, often of other species, which seem to stand in for this genome's matching genes.

1. D-Glutamine amidohydrolase, EC 3.5.1.2, 3.5.1.35, 3.5.1.38
   D-Glutamine + H2O -> NH3 + D-Glutamate  (cytosol)
   Genes: vir:X953_03865

2. UDP-N-acetylmuramoyl-L-alanine:D-glutamate ligase(ADP-forming), EC 6.3.2.9
   UDP-N-acetylmuramoyl-L-alanine + D-Glutamate + ATP -> UDP-N-acetylmuramoyl-L-alanyl-D-glutamate + ADP + Phosphate + H+  (cytosol)
   Genes: lao:AOX59_01485

3. Glutamate Racemase, EC 5.1.1.3
   L-Glutamate <-> D-Glutamate  (cytosol)
   Genes: vne:CFK40_08635

4. UDP-N-acetylmuramate:L-alanine ligase (ADP-forming), EC 6.3.2.8
   UDP-MurNAc + ATP + L-Alanine -> ADP + Phosphate + H+ + UDP-N-acetylmuramoyl-L-alanine  (cytosol)
   Genes: vpn:A21D_02918

Genes: lao:AOX59_01485, vir:X953_03865, vne:CFK40_08635, vpn:A21D_02918

Subsystem: D-Glutamine and D-glutamate metabolism